Protein lipoylation via endogenous pathway in Kozakia baliensis

Class: Protein modification. Proteins placed by automatic annotation (unreviewed entries).

Sub-pathway: protein N(6)-(lipoyl)lysine from octanoyl-[acyl-carrier-protein]
Step 1 of 2: lipoyl(octanoyl) transferase (EC 2.3.1.181). Genes: lipB (A0U89_07690, A0A1D8UU75)
  octanoyl-[ACP] + L-lysyl-[protein] = N(6)-octanoyl-L-lysyl-[protein] + holo-[ACP] + H(+) [RHEA:17665]
Step 2 of 2: lipoyl synthase (EC 2.8.1.8). Genes: lipA (A0U89_06680, A0A1D8UTA7)
  [[Fe-S] cluster scaffold protein carrying a second [4Fe-4S](2+) cluster] + N(6)-octanoyl-L-lysyl-[protein] + 2 oxidized [2Fe-2S]-[ferredoxin] + 2 S-adenosyl-L-methionine + 4 H(+) = [[Fe-S] cluster scaffold protein] + N(6)-[(R)-dihydrolipoyl]-L-lysyl-[protein] + 4 Fe(3+) + 2 hydrogen sulfide + 2 5'-deoxyadenosine + 2 L-methionine + 2 reduced [2Fe-2S]-[ferredoxin] [RHEA:16585]
